Pathway: Inositol phosphate metabolism - Rummeliibacillus stabekisii
KEGG pathway rst00562
Organism: Rummeliibacillus stabekisii (Prokaryotes > Bacteria > Bacilli > Rummeliibacillus)
The steps and any description are KEGG's general ones. This genome's genes are matched to them by orthology.
Only part of this genome's gene assignments is listed here.
Class: Metabolism > Carbohydrate metabolism

Reactions:
* 1D-myo-Inositol 3-phosphate => myo-Inositol. 1D-myo-Inositol 3-phosphate + H2O <=> myo-Inositol + Orthophosphate (R01187, EC 3.1.3.25). Catalysed by myo-inositol-1(or 4)-monophosphatase: ATY39_01980.
* Inositol 1-phosphate => myo-Inositol. Inositol 1-phosphate + H2O <=> myo-Inositol + Orthophosphate (R01185, EC 3.1.3.25). Catalysed by myo-inositol-1(or 4)-monophosphatase: ATY39_01980.
* Glycerone phosphate => D-Glyceraldehyde 3-phosphate. D-Glyceraldehyde 3-phosphate <=> Glycerone phosphate (R01015, EC 5.3.1.1). Catalysed by triosephosphate isomerase (TIM): tpiA (ATY39_10295).
* myo-Inositol 4-phosphate => myo-Inositol. myo-Inositol 4-phosphate + H2O <=> myo-Inositol + Orthophosphate (R01186, EC 3.1.3.25). Catalysed by myo-inositol-1(or 4)-monophosphatase: ATY39_01980.

Other genes on the map:
* ATY39_13465: acid phosphatase [K21302; EC 3.1.3.64]
